A KEGG organism pathway
Organism: Yersinia aleksiciae (Prokaryotes > Bacteria > Enterobacteria > Yersinia)
Derived from the reference map by orthology, which does not show that the pathway is active here.

Reactions:
  L-Arginine <=> D-Arginine (R00567, EC 5.1.1.10). Catalysed by amino-acid racemase: ACZ76_02715.
  L-Alanine <=> D-Alanine (R00401, EC 5.1.1.1). Catalysed by alanine racemase: alr (ACZ76_07195).
  D-Alanine => D-Alanyl-D-alanine. ATP + 2 D-Alanine <=> ADP + Orthophosphate + D-Alanyl-D-alanine (R01150, EC 6.3.2.4). Catalysed by D-alanine-D-alanine ligase: ddl (ACZ76_12480).
  L-Glutamine <=> D-Glutamine (R00579, EC 5.1.1.10). Catalysed by amino-acid racemase: ACZ76_02715.
  D-Glutamine => D-Glutamate. D-Glutamine + H2O <=> D-Glutamate + Ammonia (R01579, EC 3.5.1.2). Catalysed by glutaminase: ACZ76_17500, ACZ76_05355.
  D-Glutamate => UDP-N-acetylmuramoyl-L-alanyl-D-glutamate. ATP + UDP-N-acetylmuramoyl-L-alanine + D-Glutamate <=> ADP + Orthophosphate + UDP-N-acetylmuramoyl-L-alanyl-D-glutamate (R02783, EC 6.3.2.9). Catalysed by UDP-N-acetylmuramoylalanine--D-glutamate ligase: murD (ACZ76_12460).
  L-Glutamate <=> D-Glutamate (R00260, EC 5.1.1.3). Catalysed by glutamate racemase: ACZ76_09845.
  L-Serine <=> D-Serine (R00589, EC 5.1.1.10). Catalysed by amino-acid racemase: ACZ76_02715.
  L-Ornithine <=> D-Ornithine (R00672, EC 5.1.1.10). Catalysed by amino-acid racemase: ACZ76_02715.
  L-Cysteine <=> D-Cysteine (R00903, EC 5.1.1.10). Catalysed by amino-acid racemase: ACZ76_02715.
  D-Cysteine => Pyruvate. D-Cysteine + H2O <=> Hydrogen sulfide + Ammonia + Pyruvate (R01874, EC 4.4.1.15). Catalysed by D-cysteine desulfhydrase: ACZ76_00900.
  LL-2,6-Diaminoheptanedioate <=> meso-2,6-Diaminoheptanedioate (R02735, EC 5.1.1.7). Catalysed by diaminopimelate epimerase: dapF (ACZ76_10180).
  meso-2,6-Diaminoheptanedioate => L-Lysine. meso-2,6-Diaminoheptanedioate <=> L-Lysine + CO2 (R00451, EC 4.1.1.20). Catalysed by diaminopimelate decarboxylase: ACZ76_04880.
  L-Lysine <=> D-Lysine (R00460, EC 5.1.1.10). Catalysed by amino-acid racemase: ACZ76_02715.

This pathway is D-Amino acid metabolism - Yersinia aleksiciae.
KEGG pathway yak00470
Class: Metabolism > Metabolism of other amino acids
